Pathway: Glyoxylate and dicarboxylate metabolism - Chloracidobacterium sp. MS 40/45
KEGG pathway chlo00630
Organism: Chloracidobacterium sp. MS 40/45 (Prokaryotes > Bacteria > Acidobacteriota > Chloracidobacterium)
Derived from the reference map by orthology, which does not show that the pathway is active here.
Class: Metabolism > Carbohydrate metabolism

## Glyoxylate cycle (module M00012, partly present)
Step 1: Acetyl-CoA + Oxaloacetate <=> Citrate. Citrate + CoA <=> Acetyl-CoA + H2O + Oxaloacetate (R00351, EC 2.3.3.1). Catalysed by citrate synthase: J8C02_00555.
Step 2: Citrate <=> cis-Aconitate. Citrate <=> cis-Aconitate + H2O (R01325, EC 4.2.1.3). Catalysed by aconitate hydratase: acnA (J8C02_11670).
Step 3: cis-Aconitate <=> Isocitrate. Isocitrate <=> cis-Aconitate + H2O (R01900, EC 4.2.1.3). Catalysed by aconitate hydratase: acnA.
Step 4: Isocitrate => Glyoxylate. Reaction R00479. No gene is listed for this step.
Step 5: Acetyl-CoA + Glyoxylate => (S)-Malate. Reaction R00472 or R00473 then R10612. No gene is listed for this step.
Step 6: (S)-Malate <=> Oxaloacetate. (S)-Malate + NAD+ <=> Oxaloacetate + NADH + H+ (R00342, EC 1.1.1.37). Catalysed by malate dehydrogenase: mdh (J8C02_11800).

## Propanoyl-CoA metabolism, propanoyl-CoA => succinyl-CoA (module M00741, partly present)
Step 1: Propanoyl-CoA => (S)-Methylmalonyl-CoA. Reaction R01859. No gene is listed for this step.
Step 2: (S)-Methylmalonyl-CoA => (R)-Methylmalonyl-CoA. (R)-Methylmalonyl-CoA <=> (S)-Methylmalonyl-CoA (R02765, EC 5.1.99.1). Catalysed by methylmalonyl-CoA/ethylmalonyl-CoA epimerase: mce (J8C02_09270).
Step 3: (R)-Methylmalonyl-CoA <=> Succinyl-CoA (R00833, EC 5.4.99.2). Catalysed by methylmalonyl-CoA mutase, N-terminal domain: J8C02_01775, J8C02_02730; methylmalonyl-CoA mutase, C-terminal domain: J8C02_00275.

## Further reactions
- Acetyl-CoA => Acetoacetyl-CoA. 2 Acetyl-CoA <=> CoA + Acetoacetyl-CoA (R00238, EC 2.3.1.9). Catalysed by acetyl-CoA C-acetyltransferase: J8C02_09125, J8C02_11410.
- (2S)-Ethylmalonyl-CoA <=> (2R)-Ethylmalonyl-CoA (R09979, EC 5.1.99.1). Catalysed by methylmalonyl-CoA/ethylmalonyl-CoA epimerase: mce.
- 2-Phosphoglycolate => Glycolate. 2-Phosphoglycolate + H2O <=> Glycolate + Orthophosphate (R01334, EC 3.1.3.18). Catalysed by phosphoglycolate phosphatase: J8C02_01755.
- Hydrogen peroxide => Oxygen. 2 Hydrogen peroxide <=> Oxygen + 2 H2O (R00009, EC 1.11.1.6). Catalysed by catalase: J8C02_09615.
- Glycine => L-Serine. 5,10-Methylenetetrahydrofolate + Glycine + H2O <=> Tetrahydrofolate + L-Serine (R00945, EC 2.1.2.1). Catalysed by glycine hydroxymethyltransferase: J8C02_05785.
- Glycine => Ammonia. Glycine + Tetrahydrofolate + NAD+ <=> 5,10-Methylenetetrahydrofolate + Ammonia + CO2 + NADH + H+ (R01221, EC 1.4.1.27). Catalysed by glycine cleavage system P protein (glycine dehydrogenase) subunit 1: gcvPA (J8C02_03085); glycine cleavage system P protein (glycine dehydrogenase) subunit 2: gcvPB (J8C02_10365); dihydrolipoyl dehydrogenase: lpdA (J8C02_10980); glycine cleavage system T protein (aminomethyltransferase): J8C02_02810, gcvT (J8C02_03095); glycine cleavage system H protein: gcvH (J8C02_03090).
- L-Glutamate => L-Glutamine. ATP + L-Glutamate + Ammonia <=> ADP + Orthophosphate + L-Glutamine (R00253, EC 6.3.1.2). Catalysed by glutamine synthetase: glnA (J8C02_09815).
- L-Glutamine + 2-Oxoglutarate => L-Glutamate. 2 L-Glutamate + 2 Oxidized ferredoxin <=> L-Glutamine + 2-Oxoglutarate + 2 Reduced ferredoxin + 2 H+ (R00021, EC 1.4.7.1). Catalysed by glutamate synthase (ferredoxin): gltB (J8C02_06370).
- D-Glycerate => 2-Phospho-D-glycerate. D-Glycerate + ATP <=> 2-Phospho-D-glycerate + ADP (R08572, EC 2.7.1.165). Catalysed by glycerate 2-kinase: J8C02_01195.
- Acetate => Acetyl-CoA. ATP + Acetate + CoA <=> AMP + Diphosphate + Acetyl-CoA (R00235, EC 6.2.1.1). Catalysed by acetyl-CoA synthetase: acs (J8C02_12905).
- 4-Hydroxy-2-oxoglutarate <=> Pyruvate + Glyoxylate (R00470, EC 4.1.3.42). Catalysed by 2-dehydro-3-deoxyphosphogluconate aldolase / (4S)-4-hydroxy-2-oxoglutarate aldolase: J8C02_02970.
- N-Formylderivatives => Formate. N-Formyl-L-glutamate + H2O <=> Formate + L-Glutamate (R00525, EC 3.5.1.68). Catalysed by N-formylglutamate deformylase: hutG (J8C02_04995).
- N-Formylderivatives => Formate. L-Formylkynurenine + H2O <=> Formate + L-Kynurenine (R01959, EC 3.5.1.9). Catalysed by arylformamidase: J8C02_02975.

## Modules complete in this genome
- Glycine cleavage system (M00621)
